Glycolysis in Chimaeribacter coloradensis

Class: Carbohydrate degradation. Proteins placed by automatic annotation (unreviewed entries).

Sub-pathway: D-glyceraldehyde 3-phosphate and glycerone phosphate from D-glucose
Step 2 of 4: glucose-6-phosphate isomerase (EC 5.3.1.9). Genes: pgi (CYR32_16015, A0A2N5DXC1), CYR32_13460 (A0A2N5E0N2), CYR32_13465 (A0A2N5E0R2)
  alpha-D-glucose 6-phosphate = beta-D-fructose 6-phosphate [RHEA:11816]
Step 3 of 4: 6-phosphofructokinase (EC 2.7.1.11). Genes: pfkA (CYR32_17480, A0A2N5DVT1)
  beta-D-fructose 6-phosphate + ATP = beta-D-fructose 1,6-bisphosphate + ADP + H(+) [RHEA:16109]
Step 4 of 4: fructose-bisphosphate aldolase (EC 4.1.2.13). Genes: CYR32_15160 (A0A2N5DY40)
  beta-D-fructose 1,6-bisphosphate = D-glyceraldehyde 3-phosphate + dihydroxyacetone phosphate [RHEA:14729]

Sub-pathway: D-glyceraldehyde 3-phosphate from glycerone phosphate
Step 1 of 1: triose-phosphate isomerase (EC 5.3.1.1). Genes: tpiA (CYR32_17470, A0A2N5DVR4)
  D-glyceraldehyde 3-phosphate = dihydroxyacetone phosphate [RHEA:18585]

Sub-pathway: pyruvate from D-glyceraldehyde 3-phosphate
Step 2 of 5: phosphoglycerate kinase (EC 2.7.2.3). Genes: pgk (CYR32_15155, A0A2N5DY52)
  (2R)-3-phosphoglycerate + ATP = (2R)-3-phospho-glyceroyl phosphate + ADP [RHEA:14801]
Step 3 of 5: phosphoglycerate mutase (2,3-diphosphoglycerate-dependent) (EC 5.4.2.11); phosphoglycerate mutase (2,3-diphosphoglycerate-independent) (EC 5.4.2.12). Genes: gpmA (CYR32_17775, A0A2N5DV35), gpmI (CYR32_17530, A0A2N5DVU0), gpmB (CYR32_05405, A0A2N5E962)
  (2R)-2-phosphoglycerate = (2R)-3-phosphoglycerate [RHEA:15901]
Step 4 of 5: phosphopyruvate hydratase (EC 4.2.1.11). Genes: eno (CYR32_06170, A0A2N5E9H9)
  (2R)-2-phosphoglycerate = phosphoenolpyruvate + H2O [RHEA:10164]
Step 5 of 5: pyruvate kinase (EC 2.7.1.40). Genes: pyk (CYR32_02635, A0A2N5EAI0), CYR32_02055 (A0A2N5EDF5)
  pyruvate + ATP = phosphoenolpyruvate + ADP + H(+) [RHEA:18157]
